DNA replication - Entamoeba invadens
KEGG pathway eiv03030
Organism: Entamoeba invadens (Eukaryotes > Protists > Amoebozoa > Entamoeba)
Derived from the reference map by orthology, which does not show that the pathway is active here.
Class: Genetic Information Processing > Replication and repair

[Genes]
- EIN_182390: replication factor A 1, rfa1, putative [K07466]
- EIN_429590: proliferating cell nuclear antigen, putative [K04802]
- EIN_059710: Flap endonuclease, putative [K04799; EC 3.1.-.-]
- EIN_359870: DNA ligase, putative [K10747; EC 6.5.1.1, 6.5.1.6, 6.5.1.7]
- EIN_162440: DNA polymerase, putative [K02320; EC 2.7.7.7]
- EIN_523840: DNA primase small subunit, putative [K02684; EC 2.7.7.102]
- EIN_086020: hypothetical protein [K02685]
- EIN_378330: DNA primase large subunit, putative [K02685]
- EIN_388080: hypothetical protein [K02685]
- EIN_161940: DNA polymerase delta catalytic subunit, putative [K02327; EC 2.7.7.7]
- EIN_015410: DNA polymerase delta small subunit, putative [K02328]
- EIN_387250: DNA replication licensing factor MCM2, putative [K02540; EC 5.6.2.3]
- EIN_207340: DNA replication licensing factor MCM3, putative [K02541; EC 5.6.2.3]
- EIN_378520: DNA replication licensing factor mcm4-B, putative [K02212; EC 5.6.2.3]
- EIN_222320: DNA replication licensing factor mcm5, putative [K02209; EC 5.6.2.3]
- EIN_284170: DNA replication licensing factor mcm6, putative [K02542; EC 5.6.2.3]
- EIN_496690: protein PROLIFERA, putative [K02210; EC 5.6.2.3]
- EIN_170550: replication factor C subunit, putative [K10755]
- EIN_187150: replication factor C subunit, putative [K10755]
- EIN_018950: replication factor C subunit, putative [K10756]
- EIN_173460: replication factor C subunit, putative [K10756]
- EIN_404110: replication factor C subunit, putative [K10756]
- EIN_408910: replication factor C / DNA polymerase III gamma-tau subunit, putative [K10756]
- EIN_379740: ribonuclease H2 subunit A, putative [K10743; EC 3.1.26.4]
